Purine metabolism in unclassified Phascolarctobacterium (metagenomic species pangenome msp_2000)
Subsystem of Gut microbiome atlas model msp_2000, a genome-scale metabolic model of unclassified Phascolarctobacterium (metagenomic species pangenome msp_2000). It holds 59 reactions.
The model file names no subsystems; reactions are grouped by the subsystem or pathway that their identifiers have in BiGG, VMH, KEGG or MetaCyc, so a group may be only a fragment of its pathway.

- H2O + ATP -> ADP + Phosphate + H+ in the cytosol. ATP phosphohydrolase (protein-secreting) (EC 3.6.1.3, 3.6.1.5, 3.6.1.8, 3.6.1.15, 3.6.3.1, 3.6.3.2, 3.6.3.3, 3.6.3.4, 3.6.3.5, 3.6.3.6, 3.6.3.7, 3.6.3.8, 3.6.3.9, 3.6.3.10, 3.6.3.11, 3.6.3.12, 3.6.3.14, 3.6.3.15, 3.6.3.16, 3.6.3.17, 3.6.3.18, 3.6.3.19, 3.6.3.20, 3.6.3.21, 3.6.3.22, 3.6.3.23, 3.6.3.24, 3.6.3.25, 3.6.3.26, 3.6.3.27, 3.6.3.28, 3.6.3.29, 3.6.3.30, 3.6.3.31, 3.6.3.32, 3.6.3.33, 3.6.3.34, 3.6.3.35, 3.6.3.36, 3.6.3.37, 3.6.3.38, 3.6.3.39, 3.6.3.40, 3.6.3.41, 3.6.3.42, 3.6.3.43, 3.6.3.44, 3.6.3.46, 3.6.3.47, 3.6.3.48, 3.6.3.49, 3.6.3.50, 3.6.3.51, 3.6.3.52, 3.6.3.53, 3.6.4.1, 3.6.4.2, 3.6.4.3, 3.6.4.4, 3.6.4.5, 3.6.4.6, 3.6.4.7, 3.6.4.8, 3.6.4.9, 3.6.4.10, 3.6.4.11, 3.6.1.-), no gene assigned.
- H2O + AMP <-> ribose-5-phosphate + Adenine in the cytosol. AMP phosphoribohydrolase (EC 3.2.2.4), no gene assigned.
- PRPP + Adenine -> PPi + AMP in the cytosol. AMP:pyrophosphate phosphoribosyltransferase (EC 2.4.2.7, 2.4.2.8), no gene assigned.
- H2O + Adenosine <-> D-Ribose + Adenine in the cytosol. Adenosine ribohydrolase (EC 3.2.2.1, 3.2.2.7, 3.2.2.8), no gene assigned.
- H2O + Guanosine <-> D-Ribose + Guanine in the cytosol. Guanosine ribohydrolase (EC 3.2.2.1, 3.2.2.8), no gene assigned.
- H2O + Inosine <-> D-Ribose + HYXN in the cytosol. Inosine ribohydrolase (EC 3.2.2.1, 3.2.2.2, 3.2.2.8), no gene assigned.
- H2O + Xanthosine <-> D-Ribose + XAN in the cytosol. Xanthosine ribohydrolase (EC 3.2.2.1, 3.2.2.8), no gene assigned.
- H2O + NAD + HYXN <-> NADH + H+ + XAN in the cytosol. Xanthine:NAD+ oxidoreductase (EC 1.17.1.4, 1.1.1.204), no gene assigned.
- H2O + NAD + XAN -> NADH + H+ + Urate in the cytosol. xanthine:NAD+ oxidoreductase (EC 1.17.1.4, 1.1.1.204), no gene assigned.
- PRPP + XAN -> PPi + XMP in the cytosol. XMP:pyrophosphate phosphoribosyltransferase (EC 2.4.2.22, 2.4.2.8), no gene assigned.
- H2O + NAD + IMP <-> NADH + H+ + XMP in the cytosol. IMP:NAD+ oxidoreductase (EC 1.1.1.205), no gene assigned.
- ATP + NH3 + XMP <-> PPi + AMP + H+ + GMP in the cytosol. Xanthosine-5'-phosphate:ammonia ligase (AMP-forming) (EC 6.3.4.1, 6.3.5.2), no gene assigned.
- ATP + GMP <-> ADP + GDP in the cytosol. ATP:(d)GMP phosphotransferase (EC 2.7.4.8), no gene assigned.
- H2O + GMP -> Phosphate + H+ + Guanosine in the cytosol. Guanosine 5'-monophosphate phosphohydrolase (EC 3.1.3.5, 3.1.3.5), no gene assigned.
- Phosphate + H+ + Guanosine <-> Guanine + Ribose 1-phosphate in the cytosol. guanosine:orthophosphate ribosyltransferase (EC 2.4.2.1, 2.4.2.15), no gene assigned.
- PRPP + Guanine -> PPi + GMP in the cytosol. GMP:pyrophosphate phosphoribosyltransferase (EC 2.4.2.7, 2.4.2.8, 2.4.2.22), no gene assigned.
- Phosphate + H+ + Deoxyguanosine <-> Guanine + deoxyribose-1-phosphate in the cytosol. Deoxyguanosine:orthophosphate ribosyltransferase (EC 2.4.2.1, 2.4.2.4), no gene assigned.
- Phosphate + H+ + Deoxyadenosine <-> Adenine + deoxyribose-1-phosphate in the cytosol. Deoxyadenosine:orthophosphate ribosyltransferase (EC 2.4.2.1, 2.4.2.4), no gene assigned.
- Phosphate + H+ + Adenosine <-> Adenine + Ribose 1-phosphate in the cytosol. Adenosine:orthophosphate ribosyltransferase (EC 2.4.2.1), no gene assigned.
- Phosphate + H+ + Inosine <-> HYXN + Ribose 1-phosphate in the cytosol. inosine:orthophosphate ribosyltransferase (EC 2.4.2.1, 2.4.2.15), no gene assigned.
- PRPP + HYXN -> PPi + IMP in the cytosol. IMP:pyrophosphate phosphoribosyltransferase (EC 2.4.2.8), no gene assigned.
- H2O + IMP -> Phosphate + H+ + Inosine in the cytosol. Inosine 5'-monophosphate phosphohydrolase (EC 3.1.3.5, 3.1.3.5), no gene assigned.
- H2O + IMP <-> FAICAR in the cytosol. IMP 1,2-hydrolase (decyclizing) (EC 3.5.4.10), no gene assigned.
- Phosphate + H+ + Deoxyinosine <-> HYXN + deoxyribose-1-phosphate in the cytosol. Deoxyinosine:orthophosphate ribosyltransferase (EC 2.4.2.1, 2.4.2.4), no gene assigned.
- Phosphate + H+ + Xanthosine <-> XAN + Ribose 1-phosphate in the cytosol. Xanthosine:orthophosphate ribosyltransferase (EC 2.4.2.1), no gene assigned.
- H2O + ATP + L-Glutamine + XMP -> PPi + AMP + L-Glutamate + H+ + GMP in the cytosol. Xanthosine-5'-phosphate:L-glutamine amido-ligase (AMP-forming) (EC 6.3.5.2), no gene assigned.
- H2O + XMP -> Phosphate + H+ + Xanthosine in the cytosol. Xanthosine 5'-phosphate phosphohydrolase (EC 3.1.3.5, 3.1.3.5), no gene assigned.
- H2O + AMP -> Phosphate + H+ + Adenosine in the cytosol. Adenosine 5'-monophosphate phosphohydrolase (EC 3.1.3.5, 3.1.3.5), no gene assigned.
- ATP + GDP <-> ADP + GTP in the cytosol. ATP:nucleoside-diphosphate phosphatransferase (EC 2.7.4.6), no gene assigned.
- ATP + NDP <-> ADP + NTP in the cytosol. ATP:nucleoside-diphosphate phosphatransferase (EC 2.7.4.6), no gene assigned.
- H2O + GTP -> PPi + GMP in the cytosol. Guanosine 5'-triphosphate pyrophosphohydrolase (EC 3.6.1.8, 3.6.1.19), no gene assigned.
- ATP + GTP -> AMP + Guanosine 5'-triphosphate,3'-diphosphate in the cytosol. ATP:GTP 3'-pyrophosphotransferase (EC 2.7.6.5), no gene assigned.
- GDP + Phosphoenolpyruvate -> Pyruvate + GTP in the cytosol. GTP:pyruvate O2-phosphotransferase (EC 2.7.1.40), no gene assigned.
- ATP + IDP <-> ADP + ITP in the cytosol. ATP:nucleoside-diphosphate phosphatransferase (EC 2.7.4.6), no gene assigned.
- H2O + ITP -> PPi + IMP in the cytosol. Inosine 5'-triphosphate pyrophosphohydrolase (EC 3.6.1.8, 3.6.1.19), no gene assigned.
- H2O + ADPribose -> AMP + ribose-5-phosphate in the cytosol. ADPribose ribophosphohydrolase (EC 3.6.1.13), no gene assigned.
- H2O + L-Glutamine + PRPP -> PPi + L-Glutamate + 5-Phosphoribosylamine in the cytosol. 5-Phosphoribosylamine:pyrophosphate phosphoribosyltransferase (EC 2.4.2.14), no gene assigned.
- ATP + Glycine + 5-Phosphoribosylamine -> ADP + Phosphate + H+ + GAR in the cytosol. 5-Phospho-D-ribosylamine:glycine ligase (ADP-forming) (EC 6.3.4.13), no gene assigned.
- 10-Formyltetrahydrofolate + GAR -> H+ + Tetrahydrofolate + N-Formyl-GAR in the cytosol. 10-Formyltetrahydrofolate:5'-phosphoribosylglycinamide (EC 2.1.2.2), no gene assigned.
- H2O + ATP + L-Glutamine + N-Formyl-GAR -> ADP + Phosphate + L-Glutamate + H+ + 5'-Phosphoribosylformylglycinamidine in the cytosol. 5'-Phosphoribosylformylglycinamide:L-glutamine amido-ligase (EC 6.3.5.3), no gene assigned.
- ATP + 5'-Phosphoribosylformylglycinamidine <-> ADP + Phosphate + H+ + AIR in the cytosol. 2-(Formamido)-N1-(5-phosphoribosyl)acetamidine cyclo-ligase (EC 6.3.3.1), no gene assigned.
- H2O + XTP -> PPi + XMP in the cytosol. XTP pyrophosphohydrolase (EC 3.6.1.19), no gene assigned.
- ATP + dIDP <-> ADP + dITP in the cytosol. ATP:nucleoside-diphosphate phosphatransferase (EC 2.7.4.6), no gene assigned.
- H2O + dITP -> PPi + dIMP in the cytosol. 2'-Deoxyinosine-5'-triphosphate pyrophosphohydrolase (EC 3.6.1.19), no gene assigned.
- H2O + 2',3'-Cyclic AMP -> 3'-AMP in the cytosol. 2',3'-Cyclic AMP 3'-nucleotidohydrolase (EC 3.1.4.16), no gene assigned.
- H2O + 3'-AMP -> Phosphate + H+ + Adenosine in the cytosol. 3'-Adenosine monophosphate phosphohydrolase (EC 3.1.3.6), no gene assigned.
- Allantoin <-> (R)-Allantoin in the cytosol. (S)(+)-Allantoin racemase (EC 5.1.99.3), no gene assigned.
- 10-Formyltetrahydrofolate + AICAR -> Tetrahydrofolate + FAICAR in the cytosol. 10-Formyltetrahydrofolate:5'-phosphoribosyl-5-amino-4- (EC 2.1.2.3), no gene assigned.
- ATP + L-Aspartate + 5'-Phosphoribosyl-4-carboxy-5-aminoimidazole -> ADP + Phosphate + 2 H+ + SAICAR in the cytosol. 1-(5-Phosphoribosyl)-5-amino-4-carboxyimidazole:L-aspartate ligase (EC 6.3.2.6), no gene assigned.
- H2O + 2',3'-Cyclic GMP -> Gp in the cytosol. 2',3'-Cyclic GMP 3'-nucleotidohydrolase (EC 3.1.4.16), no gene assigned.
- H2O + Gp -> Phosphate + H+ + Guanosine in the cytosol. Guanosine 3'-phosphate phosphohydrolase (EC 3.1.3.6), no gene assigned.
- 5'-Phosphoribosyl-4-carboxy-5-aminoimidazole -> H+ + 5-phosphoribosyl-5-carboxyaminoimidazole in the cytosol. 5-carboxyamino-1-(5-phospho-D-ribosyl)imidazole carboxymutase (EC 5.4.99.18), no gene assigned.
- GTP + trdrd -> H2O + dGTP + trdox in the cytosol. Ribonucleotide reductase: GTP (EC 1.17.4.2), no gene assigned.
- H2O + dGTP -> PPi + dGMP in the cytosol. 2'-Deoxyguanosine 5'-triphosphate pyrophosphohydrolase (EC 3.6.1.19), no gene assigned.
- H2O + dGMP -> Phosphate + H+ + Deoxyguanosine in the cytosol. 2'-Deoxyguanosine 5'-monophosphate phosphohydrolase (EC 3.1.3.5, 3.1.3.5), no gene assigned.
- H+ + Deoxyguanosine + Triphosphate -> H2O + dGTP in the cytosol. dGTP triphosphohydrolase (EC 3.1.5.1), no gene assigned.
- ATP + dGDP <-> ADP + dGTP in the cytosol. ATP:nucleoside-diphosphate phosphatransferase (EC 2.7.4.6), no gene assigned.
- ATP + dGMP <-> ADP + dGDP in the cytosol. ATP:(d)GMP phosphotransferase (EC 2.7.4.12, 2.7.4.8), no gene assigned.
- Phosphoenolpyruvate + dGDP -> Pyruvate + dGTP in the cytosol. dATP:pyruvate O2-phosphotransferase (EC 2.7.1.40), no gene assigned.